Organism: Croceimicrobium hydrocarbonivorans A20-9, genome GCF_014524565.1 (Bacteroidota); 12 of 21 orthologous groups of one pathway present.

- SUI1, Translation initiation factor 1 (eIF-1/SUI1) (COG0023): H4K34_RS14565 (WP_210758121.1, 118 aa)
- TufA, Translation elongation factor EF-Tu, a GTPase (COG0050): H4K34_RS03035 (WP_210759362.1, 395 aa)
- Pth, Peptidyl-tRNA hydrolase (COG0193; EC 3.1.1.29): H4K34_RS07480 (WP_210760197.1, 187 aa)
- PrfA, Protein chain release factor RF1 (COG0216): H4K34_RS02815 (WP_210759320.1, 357 aa)
- Efp, Translation elongation factor P (EF-P)/translation initiation factor 5A (eIF-5A) (COG0231): H4K34_RS05690 (WP_210759859.1, 189 aa)
- Tsf, Translation elongation factor EF-Ts (COG0264): H4K34_RS09890 (WP_210757259.1, 274 aa)
- InfC, Translation initiation factor IF-3 (COG0290): H4K34_RS15460 (WP_281384746.1, 184 aa)
- InfA, Translation initiation factor IF-1 (COG0361): H4K34_RS13350 (WP_210757887.1, 71 aa)
- FusA, Translation elongation factor EF-G, a GTPase (COG0480): H4K34_RS13235 (WP_210757864.1, 700 aa)
- InfB, Translation initiation factor IF-2, a GTPase (COG0532): H4K34_RS10680 (WP_210757411.1, 996 aa)
- PrfB, Protein chain release factor PrfB (COG1186): H4K34_RS05375 (WP_210759798.1, 368 aa)
- PrfC, Peptide chain release factor RF-3 (COG4108): H4K34_RS01100 (WP_210758995.1, 527 aa)
Not found in this genome: SUI2 (COG1093), GCD2 (COG1184), eRF1 (COG1503), GCD7 (COG1601), TIF6 (COG1976), EFB1 (COG2092), SelB (COG3276), TEF1 (COG5256), GCD11 (COG5257)

Pathway or system: Translation factors.
